A KEGG organism pathway
Organism: Streptomyces rapamycinicus (Prokaryotes > Bacteria > Actinomycetota > Streptomyces)
The steps and any description are KEGG's general ones. This genome's genes are matched to them by orthology.

[Reaction sequence 1 (genes listed for only part of it)]
1) Phosphoenolpyruvate + D-Erythrose 4-phosphate => 2-Dehydro-3-deoxy-D-arabino-heptonate 7-phosphate. Phosphoenolpyruvate + D-Erythrose 4-phosphate + H2O <=> 2-Dehydro-3-deoxy-D-arabino-heptonate 7-phosphate + Orthophosphate (R01826, EC 2.5.1.54). Catalysed by 3-deoxy-7-phosphoheptulonate synthase: M271_35760, M271_38040, M271_50040.
2) 2-Dehydro-3-deoxy-D-arabino-heptonate 7-phosphate => 3-Dehydroquinate. 2-Dehydro-3-deoxy-D-arabino-heptonate 7-phosphate <=> 3-Dehydroquinate + Orthophosphate (R03083, EC 4.2.3.4). Catalysed by 3-dehydroquinate synthase: M271_10255.
3) 3-Dehydroquinate <=> 3-Dehydroshikimate. 3-Dehydroquinate <=> 3-Dehydroshikimate + H2O (R03084, EC 4.2.1.10). Catalysed by 3-dehydroquinate dehydratase II: M271_06155, M271_50405.
4) 3-Dehydroshikimate <=> Shikimate. Reaction R02413. No gene is listed for this step.
5) Shikimate => Shikimate 3-phosphate. ATP + Shikimate <=> ADP + Shikimate 3-phosphate (R02412, EC 2.7.1.71). Catalysed by shikimate kinase: M271_10260.
6) Shikimate 3-phosphate <=> 5-O-(1-Carboxyvinyl)-3-phosphoshikimate. Phosphoenolpyruvate + Shikimate 3-phosphate <=> Orthophosphate + 5-O-(1-Carboxyvinyl)-3-phosphoshikimate (R03460, EC 2.5.1.19). Catalysed by 3-phosphoshikimate 1-carboxyvinyltransferase: M271_17845, M271_48050.
7) 5-O-(1-Carboxyvinyl)-3-phosphoshikimate => Chorismate. 5-O-(1-Carboxyvinyl)-3-phosphoshikimate <=> Chorismate + Orthophosphate (R01714, EC 4.2.3.5). Catalysed by chorismate synthase: M271_10265.

[Reaction sequence 2]
1) Chorismate => Anthranilate. Chorismate + Ammonia <=> Anthranilate + Pyruvate + H2O (R00985, EC 4.1.3.27). Catalysed by anthranilate synthase component I: M271_36205. Alternatively: Chorismate + L-Glutamine <=> Anthranilate + Pyruvate + L-Glutamate (R00986, EC 4.1.3.27). Catalysed by anthranilate synthase component I: M271_36205.
2) Anthranilate <=> N-(5-Phospho-D-ribosyl)anthranilate. N-(5-Phospho-D-ribosyl)anthranilate + Diphosphate <=> Anthranilate + 5-Phospho-alpha-D-ribose 1-diphosphate (R01073, EC 2.4.2.18). Catalysed by anthranilate phosphoribosyltransferase: M271_35630.
3) N-(5-Phospho-D-ribosyl)anthranilate <=> 1-(2-Carboxyphenylamino)-1-deoxy-D-ribulose 5-phosphate (R03509, EC 5.3.1.24). Catalysed by phosphoribosyl isomerase A: M271_36140.
4) 1-(2-Carboxyphenylamino)-1-deoxy-D-ribulose 5-phosphate <=> Indoleglycerol phosphate. 1-(2-Carboxyphenylamino)-1-deoxy-D-ribulose 5-phosphate <=> Indoleglycerol phosphate + CO2 + H2O (R03508, EC 4.1.1.48). Catalysed by indole-3-glycerol phosphate synthase: M271_36225.
5) Indoleglycerol phosphate <=> L-Tryptophan. L-Serine + Indoleglycerol phosphate <=> L-Tryptophan + D-Glyceraldehyde 3-phosphate + H2O (R02722, EC 4.2.1.20). Catalysed by tryptophan synthase alpha chain: M271_36235; tryptophan synthase beta chain: M271_36230.

[Reaction sequence 3]
1) Chorismate <=> Prephenate (R01715, EC 5.4.99.5). Catalysed by chorismate mutase: M271_36305; chorismate mutase: M271_28280, M271_43345; chorismate mutase: M271_37500.
2) Prephenate => Phenylpyruvate. Prephenate <=> Phenylpyruvate + H2O + CO2 (R01373, EC 4.2.1.51, 4.2.1.91). Catalysed by cyclohexadienyl dehydratase: M271_13530; prephenate dehydratase: M271_25555, M271_48375.
3) Phenylpyruvate <=> L-Phenylalanine. L-Phenylalanine + 2-Oxoglutarate <=> Phenylpyruvate + L-Glutamate (R00694, EC 2.6.1.1, 2.6.1.9). Catalysed by aspartate aminotransferase: M271_21730; histidinol-phosphate aminotransferase: M271_00335, M271_25440, M271_36120, M271_36970, M271_47035, M271_48185.

[Reaction sequence 4]
1) Chorismate <=> Prephenate. Reaction R01715 (M271_36305, M271_28280, M271_43345, M271_37500), as in step 1 of reaction sequence 3.
2) Prephenate <=> 3-(4-Hydroxyphenyl)pyruvate. Prephenate + NAD+ <=> 3-(4-Hydroxyphenyl)pyruvate + CO2 + NADH + H+ (R01728, EC 1.3.1.12). Catalysed by prephenate dehydrogenase: M271_09155, M271_27670, M271_37505.
3) 3-(4-Hydroxyphenyl)pyruvate <=> L-Tyrosine. L-Tyrosine + 2-Oxoglutarate <=> 3-(4-Hydroxyphenyl)pyruvate + L-Glutamate (R00734, EC 2.6.1.1, 2.6.1.9). Catalysed by aspartate aminotransferase: M271_21730; histidinol-phosphate aminotransferase: M271_00335, M271_25440, M271_36120, M271_36970, M271_47035, M271_48185.

[Further reactions]
- L-Arogenate => L-Phenylalanine. L-Arogenate <=> L-Phenylalanine + H2O + CO2 (R00691, EC 4.2.1.51, 4.2.1.91). Catalysed by cyclohexadienyl dehydratase: M271_13530; prephenate dehydratase: M271_25555, M271_48375.
- 3-Dehydroshikimate => 3,4-Dihydroxybenzoate. 3-Dehydroshikimate <=> 3,4-Dihydroxybenzoate + H2O (R01627, EC 4.2.1.118). Catalysed by 3-dehydroshikimate dehydratase: M271_18775.
- Shikimate <=> 3-Dehydroshikimate. Shikimate + NAD+ <=> 3-Dehydroshikimate + NADH + H+ (R06847, EC 1.1.1.24). Catalysed by quinate/shikimate dehydrogenase (NAD+): M271_50395.
- Chorismate => (4R,5R)-4,5-Dihydroxycyclohexa-1(6),2-diene-1-carboxylate. Chorismate + H2O <=> (4R,5R)-4,5-Dihydroxycyclohexa-1(6),2-diene-1-carboxylate + Pyruvate (R10583, EC 3.3.2.13). Catalysed by chorismatase: M271_40655.
- Chorismate => 3-Hydroxybenzoate. Chorismate <=> 3-Hydroxybenzoate + Pyruvate (R10597, EC 4.1.3.45). Catalysed by chorismate lyase / 3-hydroxybenzoate synthase: M271_50105.
- Indoleglycerol phosphate <=> Indole. Indoleglycerol phosphate <=> Indole + D-Glyceraldehyde 3-phosphate (R02340, EC 4.2.1.20). Catalysed by tryptophan synthase alpha chain: M271_36235; tryptophan synthase beta chain: M271_36230.
- Indole => L-Tryptophan. L-Serine + Indole <=> L-Tryptophan + H2O (R00674, EC 4.2.1.20). Catalysed by tryptophan synthase alpha chain: M271_36235; tryptophan synthase beta chain: M271_36230.
- Quinate <=> 3-Dehydroquinate. Quinate + NAD+ <=> 3-Dehydroquinate + NADH + H+ (R01872, EC 1.1.1.24). Catalysed by quinate/shikimate dehydrogenase (NAD+): M271_50395.

Name of this pathway: Phenylalanine, tyrosine and tryptophan biosynthesis - Streptomyces rapamycinicus
KEGG pathway src00400
Class: Metabolism > Amino acid metabolism
